Selenocompound metabolism in Blautia glucerasea
Subsystem of 536633.7 (emmamglass/ProbioticsAndWomensHealth), a genome-scale metabolic model of Blautia glucerasea. It holds 9 reactions and 22 genes.
The model file names no subsystems; reactions are grouped by the subsystem or pathway that their identifiers have in BiGG, VMH, KEGG or MetaCyc, so a group may be only a fragment of its pathway.
Identifiers like cac:CA_C0110 are KEGG genes, often of other species, which seem to stand in for this genome's matching genes.

reaction | equation | compartment | EC | gene rule | PMID
rxn23129_c: ATP:selenate adenylyltransferase | Selenate + ATP ⇌ Adenylylselenate + PPi | cytosol | 2.7.7.4 | cac:CA_C0110 or azc:AZC_0928 or alus:STSP2_00020 or apai:APAC_2597 or rpc:RPC_4017 or brq:CIT40_27720 or ctyk:CTK_C12920 or gao:A2G06_08380 or sno:Snov_3279 | -
rxn31264_c: O-phosphorylhomoserine phosphate-lyase (adding selenocysteine) | O-Phosphorylhomoserine + Selenocysteine ⇌ Selenocystathionine + Phosphate | cytosol | 2.5.1.48 | spir:CWM47_18795 or bprl:CL2_19730 | -
rxn03379_c: Selenocystathionine L-homocysteine-lyase (deaminating) | H2O + Selenocystathionine ⇌ NH3 + Pyruvate + Selenohomocysteine | cytosol | 4.4.1.8 | rho:RHOM_14860 | -
rxn16206_c: 5-methyltetrahydropteroyltri-L-glutamate:L-selenohomocysteine Se-methyltransferase | 5-Methyltetrahydropteroyltri-L-glutamate + Selenohomocysteine ⇌ Tetrahydropteroyltri-L-glutamate + Selenomethionine | cytosol | 2.1.1.13, 2.1.1.14 | rum:CK1_17470 or daa:AKL17_2636 | -
rxn03263_c: Selenomethionine methanethiol-lyase (deaminating) | Selenomethionine + H2O ⇌ Methaneselenol + NH3 + 2-Oxobutyrate | cytosol | 4.4.1.1, 4.4.1.11 | cbi:CLJ_B0032 | -
rxn16213_c: methaneselenol:NADP+ oxidoreductase | Methylselenic acid + 2 NADPH + 3 H+ ⇌ Methaneselenol + 2 H2O + 2 NADP | cytosol | 1.8.1.9 | myn:MyAD_13165 or blab:EYS05_13040 or rum:CK1_00740 or bprs:CK3_07190 or git:C6V83_10585 | -
rxn32752_c: Hydrogen selenide:NADP+ oxidoreductase | Selenite + 3 NADPH + 4 H+ ⇌ 3 H2O + 3 NADP + Selenide | cytosol | 1.8.1.-, 1.8.1.9 | myn:MyAD_13165 or blab:EYS05_13040 or rum:CK1_00740 or bprs:CK3_07190 or git:C6V83_10585 | -
rxn27531_c: Selenide,Water Dikinase | H2O + ATP + Selenide ⇌ Selenophosphate + Phosphate + AMP + H+ | cytosol | 2.7.9.3 | csh:Closa_1017 | -
rxn35492_c: Selenocysteine synthase | L-Seryl-tRNA(Sec) + Selenophosphate ⇌ L-Selenocysteinyl-tRNA(Sec) + Phosphate + 2 H+ | cytosol | 2.9.1.1 | dgi:Desgi_2109 | -

Genes: cac:CA_C0110, azc:AZC_0928, alus:STSP2_00020, apai:APAC_2597, rpc:RPC_4017, brq:CIT40_27720, ctyk:CTK_C12920, gao:A2G06_08380, sno:Snov_3279, rum:CK1_17470, daa:AKL17_2636, spir:CWM47_18795, bprl:CL2_19730, myn:MyAD_13165, blab:EYS05_13040, rum:CK1_00740, bprs:CK3_07190, git:C6V83_10585, rho:RHOM_14860, csh:Closa_1017, cbi:CLJ_B0032, dgi:Desgi_2109